Organism: Paraurantiacibacter namhicola JCM 16345, genome GCF_001687545.1 (Alphaproteobacteria); 5 of 9 orthologous groups of one pathway present.

- UbiA, 4-hydroxybenzoate polyprenyltransferase (COG0382; EC 2.5.1.39): A6F65_RS10135 (WP_067788375.1, 302 aa)
  an all-trans-polyprenyl diphosphate + 4-hydroxybenzoate = a 4-hydroxy-3-(all-trans-polyprenyl)benzoate + diphosphate
- UbiH, 2-polyprenyl-6-methoxyphenol hydroxylase (COG0654; EC 1.14.13.240): A6F65_RS05210 (WP_083989591.1, 404 aa), A6F65_RS05335 (WP_067786600.1, 427 aa), A6F65_RS12235 (WP_067789369.1, 503 aa)
  a 2-(all-trans-polyprenyl)phenol + NADPH + O2 + H(+) = a 3-(all-trans-polyprenyl)benzene-1,2-diol + NADP(+) + H2O
- AarF, Probable protein kinase of UbiI (COG0661): A6F65_RS06745 (WP_067790241.1, 453 aa), A6F65_RS12610 (WP_067789560.1, 518 aa)
- UbiG, 2-polyprenyl-6-hydroxyphenol methylase (COG2227; EC 2.1.1.222): A6F65_RS00825 (WP_067784741.1, 244 aa), A6F65_RS04080 (WP_067786213.1, 210 aa), A6F65_RS06835 (WP_067787119.1, 276 aa), A6F65_RS06870 (WP_067787131.1, 225 aa)
  a 3-(all-trans-polyprenyl)benzene-1,2-diol + S-adenosyl-L-methionine = a 2-methoxy-6-(all-trans-polyprenyl)phenol + S-adenosyl-L-homocysteine + H(+)
- COQ7, Demethoxyubiquinone hydroxylase (COG2941; EC 1.14.99.60): A6F65_RS01870 (WP_067785298.1, 178 aa)
  a 5-methoxy-2-methyl-3-(all-trans-polyprenyl)benzene-1,4-diol + AH2 + O2 = a 3-demethylubiquinol + A + H2O
Not found in this genome: UbiC (COG3161), UbiD (COG0043), UbiX (COG0163), COQ4 (COG5031)

Pathway or system: Ubiquinone biosynthesis.
